Gluconeogenesis in Bernardetia litoralis DSM 6794

Genome GCF_000265505.1 (Bacteroidota); 3 of 6 orthologous groups present.

- PckA, Phosphoenolpyruvate carboxykinase, ATP-dependent (COG1866; EC 4.1.1.49): FLELI_RS00225 (WP_014796026.1, 537 aa)
  oxaloacetate + ATP = phosphoenolpyruvate + ADP + CO2
- Fbp, Fructose-1,6-bisphosphatase (COG0158; EC 3.1.3.11): FLELI_RS17415 (WP_014799290.1, 327 aa)
  beta-D-fructose 1,6-bisphosphate + H2O = beta-D-fructose 6-phosphate + phosphate
- SuhB, Archaeal fructose-1,6-bisphosphatase (COG0483; EC 3.1.3.11): FLELI_RS17910 (WP_014799385.1, 289 aa)
  beta-D-fructose 1,6-bisphosphate + H2O = beta-D-fructose 6-phosphate + phosphate
Not found in this genome: PpsA (COG0574), PckG (COG1274), FbpC (COG3855)
